Response to submergence

Organism: Zoysia japonica
Source: Plant Reactome R-ZJA-9030860; GO: response to water (GO:0009415)

Inferred computationally, by protein orthology, from the curated rice pathway; names of forms and residue numbers follow that pathway's proteins.

Parent pathway: Responses to stimuli: abiotic stimuli and stresses
Child pathways:
- Underwater shoot and internode elongation

Participating genes (sub-pathways included) (25): Zjn_sc00002.1.g12440.1.sm.mk, Zjn_sc00002.1.g16790.1.am.mk, Zjn_sc00003.1.g10420.1.sm.mk, Zjn_sc00004.1.g06540.1.am.mk, Zjn_sc00005.1.g01880.1.am.mk, Zjn_sc00007.1.g09250.1.sm.mk, Zjn_sc00007.1.g10310.1.sm.mk, Zjn_sc00008.1.g09350.1.am.mkhc, Zjn_sc00015.1.g05430.1.am.mk, Zjn_sc00017.1.g03690.1.am.mk, Zjn_sc00019.1.g01780.1.sm.mk, Zjn_sc00020.1.g01360.1.am.mk, Zjn_sc00022.1.g00190.1.sm.mk, Zjn_sc00022.1.g05620.1.am.mk, Zjn_sc00022.1.g06640.1.am.mk, Zjn_sc00023.1.g04740.1.sm.mk, Zjn_sc00028.1.g01730.1.sm.mkhc, Zjn_sc00031.1.g01750.1.am.mkhc, Zjn_sc00031.1.g04080.1.am.mk, Zjn_sc00034.1.g04900.1.sm.mk, Zjn_sc00038.1.g03180.1.am.mk, Zjn_sc00050.1.g01870.1.am.mk, Zjn_sc00056.1.g04220.1.am.mk, Zjn_sc00078.1.g00230.1.am.mk, Zjn_sc00088.1.g02550.1.sm.mk